# Tp57577_TGAC_v2_gene35202 targets

Organism: Trifolium pratense
Source: PlantRegMap
Method: promoter motif matches that lie in conserved elements or pass the FunTFBS conservation filter

Targets with a functional binding site (FunTFBS) (49):
Tp57577_TGAC_v2_gene12293, Tp57577_TGAC_v2_gene12966, Tp57577_TGAC_v2_gene13694, Tp57577_TGAC_v2_gene14111, Tp57577_TGAC_v2_gene14160, Tp57577_TGAC_v2_gene15102, Tp57577_TGAC_v2_gene15770, Tp57577_TGAC_v2_gene16116, Tp57577_TGAC_v2_gene16778, Tp57577_TGAC_v2_gene16843, Tp57577_TGAC_v2_gene19164, Tp57577_TGAC_v2_gene19209, Tp57577_TGAC_v2_gene19570, Tp57577_TGAC_v2_gene21446, Tp57577_TGAC_v2_gene21554, Tp57577_TGAC_v2_gene21955, Tp57577_TGAC_v2_gene2197, Tp57577_TGAC_v2_gene2307, Tp57577_TGAC_v2_gene23332, Tp57577_TGAC_v2_gene2480, Tp57577_TGAC_v2_gene26231, Tp57577_TGAC_v2_gene30608, Tp57577_TGAC_v2_gene31039, Tp57577_TGAC_v2_gene3198, Tp57577_TGAC_v2_gene32274,
Tp57577_TGAC_v2_gene32796, Tp57577_TGAC_v2_gene33454, Tp57577_TGAC_v2_gene33633, Tp57577_TGAC_v2_gene33661, Tp57577_TGAC_v2_gene34457, Tp57577_TGAC_v2_gene34855, Tp57577_TGAC_v2_gene35431, Tp57577_TGAC_v2_gene35737, Tp57577_TGAC_v2_gene35763, Tp57577_TGAC_v2_gene35815, Tp57577_TGAC_v2_gene37158, Tp57577_TGAC_v2_gene37503, Tp57577_TGAC_v2_gene37842, Tp57577_TGAC_v2_gene37978, Tp57577_TGAC_v2_gene38256, Tp57577_TGAC_v2_gene38763, Tp57577_TGAC_v2_gene39001, Tp57577_TGAC_v2_gene40380, Tp57577_TGAC_v2_gene4110, Tp57577_TGAC_v2_gene4480, Tp57577_TGAC_v2_gene4651, Tp57577_TGAC_v2_gene8242, Tp57577_TGAC_v2_gene9673, Tp57577_TGAC_v2_gene9683

Targets with a motif in a conserved element (186):
Tp57577_TGAC_v2_gene38339 Tp57577_TGAC_v2_gene24247 Tp57577_TGAC_v2_gene20986 Tp57577_TGAC_v2_gene26499 Tp57577_TGAC_v2_gene22000 Tp57577_TGAC_v2_gene39717 Tp57577_TGAC_v2_gene13380 Tp57577_TGAC_v2_gene29905 Tp57577_TGAC_v2_gene7743 Tp57577_TGAC_v2_gene7627 Tp57577_TGAC_v2_gene37096 Tp57577_TGAC_v2_gene24113 Tp57577_TGAC_v2_gene2812 Tp57577_TGAC_v2_gene11958 Tp57577_TGAC_v2_gene23320 Tp57577_TGAC_v2_gene32210 Tp57577_TGAC_v2_gene33341 Tp57577_TGAC_v2_gene19404 Tp57577_TGAC_v2_gene9991 Tp57577_TGAC_v2_gene10656 Tp57577_TGAC_v2_gene38544 Tp57577_TGAC_v2_gene15544 Tp57577_TGAC_v2_gene2026 Tp57577_TGAC_v2_gene11246 Tp57577_TGAC_v2_gene2445
Tp57577_TGAC_v2_gene23848 Tp57577_TGAC_v2_gene11594 Tp57577_TGAC_v2_gene37788 Tp57577_TGAC_v2_gene16323 Tp57577_TGAC_v2_gene35882 Tp57577_TGAC_v2_gene16155 Tp57577_TGAC_v2_gene21046 Tp57577_TGAC_v2_gene18755 Tp57577_TGAC_v2_gene13366 Tp57577_TGAC_v2_gene27105 Tp57577_TGAC_v2_gene33673 Tp57577_TGAC_v2_gene18151 Tp57577_TGAC_v2_gene10502 Tp57577_TGAC_v2_gene8532 Tp57577_TGAC_v2_gene34464 Tp57577_TGAC_v2_gene2536 Tp57577_TGAC_v2_gene16748 Tp57577_TGAC_v2_gene30314 Tp57577_TGAC_v2_gene11869 Tp57577_TGAC_v2_gene6532 Tp57577_TGAC_v2_gene14501 Tp57577_TGAC_v2_gene9881 Tp57577_TGAC_v2_gene1446 Tp57577_TGAC_v2_gene32099 Tp57577_TGAC_v2_gene6109
Tp57577_TGAC_v2_gene711 Tp57577_TGAC_v2_gene34104 Tp57577_TGAC_v2_gene1219 Tp57577_TGAC_v2_gene14144 Tp57577_TGAC_v2_gene32801 Tp57577_TGAC_v2_gene17508 Tp57577_TGAC_v2_gene32942 Tp57577_TGAC_v2_gene3184 Tp57577_TGAC_v2_gene33370 Tp57577_TGAC_v2_gene19831 Tp57577_TGAC_v2_gene1778 Tp57577_TGAC_v2_gene17232 Tp57577_TGAC_v2_gene17026 Tp57577_TGAC_v2_gene10547 Tp57577_TGAC_v2_gene24174 Tp57577_TGAC_v2_gene1305 Tp57577_TGAC_v2_gene35678 Tp57577_TGAC_v2_gene29842 Tp57577_TGAC_v2_gene5485 Tp57577_TGAC_v2_gene1779 Tp57577_TGAC_v2_gene1523 Tp57577_TGAC_v2_gene17033 Tp57577_TGAC_v2_gene34169 Tp57577_TGAC_v2_gene33823 Tp57577_TGAC_v2_gene4672
Tp57577_TGAC_v2_gene14481 Tp57577_TGAC_v2_gene37567 Tp57577_TGAC_v2_gene19349 Tp57577_TGAC_v2_gene33741 Tp57577_TGAC_v2_gene34112 Tp57577_TGAC_v2_gene6227 Tp57577_TGAC_v2_gene17809 Tp57577_TGAC_v2_gene31613 Tp57577_TGAC_v2_gene9721 Tp57577_TGAC_v2_gene26754 Tp57577_TGAC_v2_gene26161 Tp57577_TGAC_v2_gene1544 Tp57577_TGAC_v2_gene19012 Tp57577_TGAC_v2_gene33615 Tp57577_TGAC_v2_gene1136 Tp57577_TGAC_v2_gene35287 Tp57577_TGAC_v2_gene3048 Tp57577_TGAC_v2_gene2496 Tp57577_TGAC_v2_gene6081 Tp57577_TGAC_v2_gene3057 Tp57577_TGAC_v2_gene8752 Tp57577_TGAC_v2_gene18798 Tp57577_TGAC_v2_gene12505 Tp57577_TGAC_v2_gene3819 Tp57577_TGAC_v2_gene27919
Tp57577_TGAC_v2_gene30480 Tp57577_TGAC_v2_gene36756 Tp57577_TGAC_v2_gene4496 Tp57577_TGAC_v2_gene10503 Tp57577_TGAC_v2_gene31515 Tp57577_TGAC_v2_gene1575 Tp57577_TGAC_v2_gene15130 Tp57577_TGAC_v2_gene9422 Tp57577_TGAC_v2_gene6510 Tp57577_TGAC_v2_gene24189 Tp57577_TGAC_v2_gene9704 Tp57577_TGAC_v2_gene7756 Tp57577_TGAC_v2_gene6979 Tp57577_TGAC_v2_gene37805 Tp57577_TGAC_v2_gene14001 Tp57577_TGAC_v2_gene12346 Tp57577_TGAC_v2_gene5544 Tp57577_TGAC_v2_gene6917 Tp57577_TGAC_v2_gene17870 Tp57577_TGAC_v2_gene17791 Tp57577_TGAC_v2_gene3773 Tp57577_TGAC_v2_gene8639 Tp57577_TGAC_v2_gene35411 Tp57577_TGAC_v2_gene6977 Tp57577_TGAC_v2_gene9092
Tp57577_TGAC_v2_gene30340 Tp57577_TGAC_v2_gene25414 Tp57577_TGAC_v2_gene29240 Tp57577_TGAC_v2_gene29541 Tp57577_TGAC_v2_gene33051 Tp57577_TGAC_v2_gene13999 Tp57577_TGAC_v2_gene28703 Tp57577_TGAC_v2_gene6030 Tp57577_TGAC_v2_gene23671 Tp57577_TGAC_v2_gene31893 Tp57577_TGAC_v2_gene14749 Tp57577_TGAC_v2_gene26309 Tp57577_TGAC_v2_gene10768 Tp57577_TGAC_v2_gene18311 Tp57577_TGAC_v2_gene8297 Tp57577_TGAC_v2_gene2221 Tp57577_TGAC_v2_gene38108 Tp57577_TGAC_v2_gene4765 Tp57577_TGAC_v2_gene6835 Tp57577_TGAC_v2_gene2408 Tp57577_TGAC_v2_gene1392 Tp57577_TGAC_v2_gene24003 Tp57577_TGAC_v2_gene26017 Tp57577_TGAC_v2_gene29764 Tp57577_TGAC_v2_gene6857
Tp57577_TGAC_v2_gene6867 Tp57577_TGAC_v2_gene38729 Tp57577_TGAC_v2_gene3033 Tp57577_TGAC_v2_gene20028 Tp57577_TGAC_v2_gene14970 Tp57577_TGAC_v2_gene26814 Tp57577_TGAC_v2_gene10042 Tp57577_TGAC_v2_gene14699 Tp57577_TGAC_v2_gene12908 Tp57577_TGAC_v2_gene37008 Tp57577_TGAC_v2_gene28677 Tp57577_TGAC_v2_gene22994 Tp57577_TGAC_v2_gene26413 Tp57577_TGAC_v2_gene3237 Tp57577_TGAC_v2_gene29065 Tp57577_TGAC_v2_gene4608 Tp57577_TGAC_v2_gene33315 Tp57577_TGAC_v2_gene9060 Tp57577_TGAC_v2_gene22743 Tp57577_TGAC_v2_gene8706 Tp57577_TGAC_v2_gene37688 Tp57577_TGAC_v2_gene9523 Tp57577_TGAC_v2_gene32110 Tp57577_TGAC_v2_gene32444 Tp57577_TGAC_v2_gene1954
Tp57577_TGAC_v2_gene36570 Tp57577_TGAC_v2_gene19422 Tp57577_TGAC_v2_gene27156 Tp57577_TGAC_v2_gene11893 Tp57577_TGAC_v2_gene38396 Tp57577_TGAC_v2_gene26265 Tp57577_TGAC_v2_gene4639 Tp57577_TGAC_v2_gene10179 Tp57577_TGAC_v2_gene1727 Tp57577_TGAC_v2_gene10312 Tp57577_TGAC_v2_gene9049
